Organism: Sorghum bicolor
Source: MapMan bin assignment (PLAZA 5.0)

Regulatory (1):
LOC8081461

Regulatory (2):
LOC8073741, LOC8083279

MapMan bin: Protein translocation > plasmodesmata intercellular trafficking
Identifier: 23.6
Parent bin: Protein translocation
Child terms with annotated genes: Protein translocation > plasmodesmata intercellular trafficking > regulatory protein (SIEL) (1); Protein translocation > plasmodesmata intercellular trafficking > regulatory protein (MPB2C) (2)
